L-proline biosynthesis in Simonsiella muelleri ATCC 29453

Class: Amino-acid biosynthesis. Proteins placed by automatic annotation (unreviewed entries).

Sub-pathway: L-glutamate 5-semialdehyde from L-glutamate
Step 1 of 2: glutamate 5-kinase (EC 2.7.2.11). Genes: proB (HMPREF9021_00702, V9H949)
  L-glutamate + ATP = L-glutamyl 5-phosphate + ADP [RHEA:14877]
Step 2 of 2: glutamate-5-semialdehyde dehydrogenase (EC 1.2.1.41). Genes: proA (HMPREF9021_01267, V9H5Y8)
  L-glutamate 5-semialdehyde + phosphate + NADP(+) = L-glutamyl 5-phosphate + NADPH + H(+) [RHEA:19541]

Sub-pathway: L-proline from L-glutamate 5-semialdehyde
Step 1 of 1: pyrroline-5-carboxylate reductase (EC 1.5.1.2). Genes: proC (HMPREF9021_00192, V9HMV4)
  L-proline + NAD(+) = (S)-1-pyrroline-5-carboxylate + NADH + 2 H(+) [RHEA:14105]
  L-proline + NADP(+) = (S)-1-pyrroline-5-carboxylate + NADPH + 2 H(+) [RHEA:14109]
